L-leucine biosynthesis in Carboxydothermus pertinax

Class: Amino-acid biosynthesis. Proteins placed by automatic annotation (unreviewed entries).

Sub-pathway: L-leucine from 3-methyl-2-oxobutanoate
Step 1 of 4: 2-isopropylmalate synthase (EC 2.3.3.13). Genes: leuA (cpu_09690, A0A1L8CUC9)
  3-methyl-2-oxobutanoate + acetyl-CoA + H2O = (2S)-2-isopropylmalate + CoA + H(+) [RHEA:21524]
Step 2 of 4: 3-isopropylmalate dehydratase (EC 4.2.1.33). Genes: leuC (cpu_09680, A0A1L8CU60), leuD (cpu_09670, A0A1L8CU83), leuC (cpu_24160, A0A1L8CY87), leuD (cpu_24150, A0A1L8CYB3)
  (2R,3S)-3-isopropylmalate = (2S)-2-isopropylmalate [RHEA:32287]
Step 3 of 4: 3-isopropylmalate dehydrogenase (EC 1.1.1.85). Genes: leuB (cpu_09660, A0A1L8CU61)
  (2R,3S)-3-isopropylmalate + NAD(+) = 4-methyl-2-oxopentanoate + CO2 + NADH [RHEA:32271]
Step 4 of 4: branched-chain-amino-acid transaminase (EC 2.6.1.42). Genes: ilvE (cpu_09750, A0A1L8CU48)
  L-leucine + 2-oxoglutarate = 4-methyl-2-oxopentanoate + L-glutamate [RHEA:18321]
  L-valine + 2-oxoglutarate = 3-methyl-2-oxobutanoate + L-glutamate [RHEA:24813]
  L-isoleucine + 2-oxoglutarate = (S)-3-methyl-2-oxopentanoate + L-glutamate [RHEA:24801]
